L-phenylalanine biosynthesis in Tessaracoccus lapidicaptus

Class: Amino-acid biosynthesis. Proteins placed by automatic annotation (unreviewed entries).

Sub-pathway: phenylpyruvate from prephenate
Step 1 of 1: prephenate dehydratase (EC 4.2.1.51). Genes: pheA (BCR15_04970, A0A1C0AMB3)
  prephenate + H(+) = 3-phenylpyruvate + CO2 + H2O [RHEA:21648]
